MapMan bin: Protein biosynthesis > organelle machinery > mitochondrial ribosome > mitochondrial ribosome-associated proteins > ribosome biogenesis GTPase (SIN2)
Species: Helianthus annuus
Database: MapMan bin assignment (PLAZA 5.0)
Identifier: 17.7.1.3.3
Parent bin: Protein biosynthesis > organelle machinery > mitochondrial ribosome > mitochondrial ribosome-associated proteins

Genes assigned to this bin (2):
- HanXRQChr01g0028391
- HanXRQChr10g0300661
